MapMan bin: Carbohydrate metabolism > nucleotide sugar biosynthesis > GDP-L-fucose biosynthesis > de novo biosynthesis
Species: Magnolia biondii
Database: MapMan bin assignment (PLAZA 5.0)
Identifier: 3.13.2.1
Parent bin: Carbohydrate metabolism > nucleotide sugar biosynthesis > GDP-L-fucose biosynthesis
Child terms with annotated genes: Carbohydrate metabolism > nucleotide sugar biosynthesis > GDP-L-fucose biosynthesis > de novo biosynthesis > GDP-D-mannose 4,6-dehydratase (MUR1) (1); Carbohydrate metabolism > nucleotide sugar biosynthesis > GDP-L-fucose biosynthesis > de novo biosynthesis > GDP-L-fucose synthase (1)

Carbohydrate metabolism > nucleotide sugar biosynthesis > GDP-L-fucose biosynthesis > de novo biosynthesis > GDP-D-mannose 4,6-dehydratase (MUR1) (1):
MBI09_g43736_MAGBIO

Carbohydrate metabolism > nucleotide sugar biosynthesis > GDP-L-fucose biosynthesis > de novo biosynthesis > GDP-L-fucose synthase (1):
MBI14_g16421_MAGBIO
